Organism: Tumebacillus avium AR23208, genome GCF_002162355.1 (Bacilli); 1 of 12 orthologous groups of one pathway present.

- TadD, Flp/Tad pilus assembly pilotin TadD, contains TPR repeats (COG5010): CBW65_RS14110 (WP_087457373.1, 439 aa), CBW65_RS19540 (WP_087458274.1, 531 aa)
Not found in this genome: CpaA (COG4960), CpaB (COG3745), CpaC (COG4964), CpaE (COG4963), CpaF (COG4962), Flp (COG3847), RcpB (COG6008), TadB (COG4965), TadC (COG2064), TadE (COG4961), TadF (COG6007)

Pathway or system: Flp/Tad pili.
